Pathway: Thiamine metabolism - Kaistella flava (ex Peng et al. 2021)
KEGG pathway kfa00730
Organism: Kaistella flava (ex Peng et al. 2021) (Prokaryotes > Bacteria > Bacteroidota > Kaistella)
Genes are placed on KEGG's reference pathway by orthology. The organism may not use every step.
Only part of this genome's gene assignments is listed here.
Class: Metabolism > Metabolism of cofactors and vitamins

Reactions
  Thiamin monophosphate => Thiamin diphosphate. ATP + Thiamin monophosphate <=> ADP + Thiamin diphosphate (R00617, EC 2.7.4.16). Catalysed by thiamine-monophosphate kinase: thiL (Q73A0000_11875).
  Thiamin monophosphate => Thiamine. Thiamin monophosphate + H2O <=> Thiamine + Orthophosphate (R02135, EC 3.1.3.100). Catalysed by ribosome biogenesis GTPase / thiamine phosphate phosphatase: rsgA (Q73A0000_03015).
  Thiamine => Thiamin diphosphate. ATP + Thiamine <=> AMP + Thiamin diphosphate (R00619, EC 2.7.6.2). Catalysed by thiamine pyrophosphokinase: Q73A0000_10430.
  Thiamin diphosphate => Thiamin monophosphate. Thiamin diphosphate + H2O <=> Thiamin monophosphate + Orthophosphate (R00615, EC 3.6.1.-). Catalysed by ribosome biogenesis GTPase / thiamine phosphate phosphatase: rsgA.
  Thiamin diphosphate => Thiamin triphosphate. Thiamin diphosphate + ADP <=> Thiamin triphosphate + AMP (R11319, EC 2.7.4.3). Catalysed by adenylate kinase: Q73A0000_07385.
  [Enzyme]-cysteine + L-Cysteine => [Enzyme]-S-sulfanylcysteine. [Enzyme]-cysteine + L-Cysteine <=> [Enzyme]-S-sulfanylcysteine + L-Alanine (R07460, EC 2.8.1.7). Catalysed by cysteine desulfurase: Q73A0000_07300.
